# O-Antigen nucleotide sugar biosynthesis - Kribbella flavida
KEGG pathway kfl00541
Organism: Kribbella flavida (Prokaryotes > Bacteria > Actinomycetota > Kribbella)
Projected from a reference pathway through KEGG orthologs, so not all of it need apply to this organism.
Class: Metabolism > Glycan biosynthesis and metabolism

dTDP-L-Rha biosynthesis, Glc-1P => dTDP-L-Rha (module M00793, complete in this genome):
Step 1: D-Glucose 1-phosphate => dTDP-glucose. dTTP + D-Glucose 1-phosphate <=> Diphosphate + dTDP-glucose (R02328, EC 2.7.7.24). Catalysed by glucose-1-phosphate thymidylyltransferase: Kfla_0405.
Step 2: dTDP-glucose => dTDP-4-oxo-6-deoxy-D-glucose. dTDP-glucose <=> dTDP-4-oxo-6-deoxy-D-glucose + H2O (R06513, EC 4.2.1.46). Catalysed by dTDP-glucose 4,6-dehydratase: Kfla_0679, Kfla_3744.
Step 3: dTDP-4-oxo-6-deoxy-D-glucose <=> dTDP-4-dehydro-beta-L-rhamnose (R06514, EC 5.1.3.13). Catalysed by dTDP-4-dehydrorhamnose 3,5-epimerase: Kfla_0532.
Step 4: dTDP-4-dehydro-beta-L-rhamnose => dTDP-L-rhamnose. dTDP-L-rhamnose + NADP+ <=> dTDP-4-dehydro-beta-L-rhamnose + NADPH + H+ (R02777, EC 1.1.1.133). Catalysed by dTDP-4-dehydrorhamnose reductase: Kfla_0533.

GDP-L-Fuc biosynthesis, GDP-Man => GDP-L-Fuc (module M01016, complete in this genome):
Step 1: GDP-mannose => GDP-4-dehydro-6-deoxy-D-mannose. GDP-mannose <=> GDP-4-dehydro-6-deoxy-D-mannose + H2O (R00888, EC 4.2.1.47). Catalysed by GDPmannose 4,6-dehydratase: Kfla_2743.
Step 2: GDP-4-dehydro-6-deoxy-D-mannose => GDP-L-fucose. GDP-L-fucose + NADP+ <=> GDP-4-dehydro-6-deoxy-D-mannose + NADPH + H+ (R05692, EC 1.1.1.271). Catalysed by GDP-L-fucose synthase: Kfla_2742.

ADP-LDmanHep biosynthesis, sedoheptulose-7P => ADP-LDmanHep (module M00064, partly present):
Step 1: Sedoheptulose 7-phosphate <=> D-glycero-beta-D-manno-Heptose 7-phosphate (R05645, EC 5.3.1.28). Catalysed by D-sedoheptulose 7-phosphate isomerase: Kfla_0660, Kfla_0675.
Step 2: D-glycero-beta-D-manno-Heptose 7-phosphate => D-glycero-beta-D-manno-Heptose 1,7-bisphosphate. ATP + D-glycero-beta-D-manno-Heptose 7-phosphate <=> ADP + D-glycero-beta-D-manno-Heptose 1,7-bisphosphate (R05646, EC 2.7.1.167). Catalysed by D-beta-D-heptose 7-phosphate kinase / D-beta-D-heptose 1-phosphate adenosyltransferase: Kfla_0676.
Step 3: D-glycero-beta-D-manno-Heptose 1,7-bisphosphate => D-glycero-beta-D-manno-Heptose 1-phosphate. Reaction R05647. No gene is listed for this step.
Step 4: D-glycero-beta-D-manno-Heptose 1-phosphate => ADP-D-glycero-beta-D-manno-heptose. ATP + D-glycero-beta-D-manno-Heptose 1-phosphate <=> Diphosphate + ADP-D-glycero-beta-D-manno-heptose (R05644, EC 2.7.7.70). Catalysed by D-beta-D-heptose 7-phosphate kinase / D-beta-D-heptose 1-phosphate adenosyltransferase: Kfla_0676.
Step 5: ADP-D-glycero-beta-D-manno-heptose => ADP-L-glycero-beta-D-manno-heptose. Reaction R05176. No gene is listed for this step.

Further reactions:
- UDP-N-acetyl-alpha-D-glucosamine => UDP-2-acetamido-2,6-dideoxy-beta-L-arabino-hexos-4-ulose. UDP-N-acetyl-alpha-D-glucosamine <=> UDP-2-acetamido-2,6-dideoxy-beta-L-arabino-hexos-4-ulose + H2O (R09697, EC 4.2.1.115). Catalysed by UDP-N-acetylglucosamine 4,6-dehydratase: Kfla_0489, Kfla_0497.
- UDP-glucose => UDP-glucuronate. UDP-glucose + H2O + 2 NAD+ <=> UDP-glucuronate + 2 NADH + 2 H+ (R00286, EC 1.1.1.22). Catalysed by UDPglucose 6-dehydrogenase: Kfla_1451.
- D-Ribulose 5-phosphate <=> D-Arabinose 5-phosphate. D-Arabinose 5-phosphate <=> D-Ribulose 5-phosphate (R01530, EC 5.3.1.13). Catalysed by arabinose-5-phosphate isomerase: Kfla_5516.
- Sedoheptulose 7-phosphate <=> D-glycero-alpha-D-manno-Heptose 7-phosphate (R09769, EC 5.3.1.28). Catalysed by D-sedoheptulose 7-phosphate isomerase: Kfla_0660, Kfla_0675.
- dTDP-4-oxo-6-deoxy-D-glucose => dTDP-4-amino-4,6-dideoxy-D-galactose. dTDP-4-amino-4,6-dideoxy-D-galactose + 2-Oxoglutarate <=> dTDP-4-oxo-6-deoxy-D-glucose + L-Glutamate (R04438, EC 2.6.1.59). Catalysed by dTDP-4-amino-4,6-dideoxygalactose transaminase: Kfla_0504.
- D-Mannose 1-phosphate <=> GDP-mannose. GTP + D-Mannose 1-phosphate <=> Diphosphate + GDP-mannose (R00885, EC 2.7.7.13). Catalysed by mannose-1-phosphate guanylyltransferase: Kfla_1584.
- N-Acetylneuraminate => N-Acetyl-D-mannosamine. N-Acetylneuraminate <=> N-Acetyl-D-mannosamine + Pyruvate (R01811, EC 4.1.3.3). Catalysed by N-acetylneuraminate lyase: Kfla_0125.
- D-Glucose 1-phosphate <=> UDP-glucose. UTP + D-Glucose 1-phosphate <=> Diphosphate + UDP-glucose (R00289, EC 2.7.7.9). Catalysed by UTP--glucose-1-phosphate uridylyltransferase: Kfla_5768.
- N-Acetyl-alpha-D-glucosamine 1-phosphate => UDP-N-acetyl-alpha-D-glucosamine. UTP + N-Acetyl-alpha-D-glucosamine 1-phosphate <=> Diphosphate + UDP-N-acetyl-alpha-D-glucosamine (R00416, EC 2.7.7.23). Catalysed by bifunctional UDP-N-acetylglucosamine pyrophosphorylase / glucosamine-1-phosphate N-acetyltransferase: Kfla_5708.

Modules complete in this genome:
- dTDP-L-Rha biosynthesis, Glc-1P => dTDP-L-Rha (M00793)
- GDP-L-Fuc biosynthesis, GDP-Man => GDP-L-Fuc (M01016)
